Pathway: Pyrimidine metabolism - Legionella sp. PC997
KEGG pathway legi00240
Organism: Legionella sp. PC997 (Prokaryotes > Bacteria > other Gammaproteobacteria > Legionella)
Derived from the reference map by orthology, which does not show that the pathway is active here.
Only part of this genome's gene assignments is listed here.
Class: Metabolism > Nucleotide metabolism

Reactions:
dTMP => dTDP. ATP + dTMP <=> ADP + dTDP (R02094, EC 2.7.4.9). Catalysed by dTMP kinase: HBNCFIEN_01845.
UTP => CTP. ATP + UTP + Ammonia <=> ADP + Orthophosphate + CTP (R00571, EC 6.3.4.2). Catalysed by CTP synthase: pyrG (HBNCFIEN_01257).
UTP => CTP. ATP + UTP + L-Glutamine + H2O <=> ADP + Orthophosphate + CTP + L-Glutamate (R00573, EC 6.3.4.2). Catalysed by CTP synthase: pyrG.
dUMP => dUDP. ATP + dUMP <=> ADP + dUDP (R02098, EC 2.7.4.9). Catalysed by dTMP kinase: HBNCFIEN_01845.
